AGORA2 Bacteroides xylanisolvens ERR1022297: Glyoxylate and dicarboxylate metabolism
Organism: Bacteroides xylanisolvens ERR1022297
5 reactions and 6 genes.

1. Glyoxylate Oxidase
   glyoxylate + H2O + NAD+ -> 2 H+ + NADH + oxalate(2-)  (cytosol)
   Genes: ERR1022297.contigs.RAST.CDS.4519

2. Glycolate dehydrogenase (NAD), EC 1.1.1.26
   glyoxylate + H+ + NADH -> glycolate + NAD+  (cytosol)
   Genes: ERR1022297.contigs.RAST.CDS.6116 and ERR1022297.contigs.RAST.CDS.6116

3. Glycolate Dehydrogenase (NADP), EC 1.1.1.79
   glyoxylate + H+ + NADPH -> glycolate + NADP+  (cytosol)
   Genes: ERR1022297.contigs.RAST.CDS.6116 and ERR1022297.contigs.RAST.CDS.6116

4. lacaldehyde reductase (S-propane-1,2-diol forming), EC 1.1.1.77
   H+ + (S)-lactaldehyde + NADH <-> (S)-propane-1,2-diol + NAD+  (cytosol)
   Genes: ERR1022297.contigs.RAST.CDS.7138

5. Phosphoglycolate Phosphatase, EC 3.1.3.18
   2-phosphonatoglycolate(3-) + H2O -> glycolate + phosphate  (cytosol)
   Genes: ERR1022297.contigs.RAST.CDS.3567 or ERR1022297.contigs.RAST.CDS.7178 or ERR1022297.contigs.RAST.CDS.2950

Genes: ERR1022297.contigs.RAST.CDS.4519, ERR1022297.contigs.RAST.CDS.6116, ERR1022297.contigs.RAST.CDS.7138, ERR1022297.contigs.RAST.CDS.3567, ERR1022297.contigs.RAST.CDS.7178, ERR1022297.contigs.RAST.CDS.2950